Clusters of the STRING functional association network
Organism: Dentipellis fragilis

Proline metabolic process, and Ureohydrolase: EVG20_g9465 (Uncharacterized protein); EVG20_g6647 (DHHC domain-containing protein); EVG20_g4696 (Proline dehydrogenase); EVG20_g4683 (Uncharacterized protein); EVG20_g4485 (Uncharacterized protein); EVG20_g3761 (Delta-1-pyrroline-5-carboxylate dehydrogenase); EVG20_g1967 (Uncharacterized protein); EVG20_g1140 (Aminotran_1_2 domain-containing protein); EVG20_g615 (Pyrroline-5-carboxylate reductase); EVG20_g485 (PUA domain-containing protein)
Arginine catabolic process, and Agmatine biosynthesis: EVG20_g9465 (Uncharacterized protein); EVG20_g6647 (DHHC domain-containing protein); EVG20_g4683 (Uncharacterized protein); EVG20_g4485 (Uncharacterized protein); EVG20_g1140 (Aminotran_1_2 domain-containing protein)
Proline metabolic process: EVG20_g4696 (Proline dehydrogenase); EVG20_g3761 (Delta-1-pyrroline-5-carboxylate dehydrogenase); EVG20_g1967 (Uncharacterized protein); EVG20_g615 (Pyrroline-5-carboxylate reductase); EVG20_g485 (PUA domain-containing protein)
Lysine biosynthetic process, and Amino-acid betaine biosynthetic process: EVG20_g6592 (Homoaconitase, mitochondrial); EVG20_g6390 (PABS domain-containing protein); EVG20_g6186 (Uncharacterized protein); EVG20_g6027 (Saccharopine dehydrogenase [NAD(+), L-lysine-forming]); EVG20_g3156 (Iso_dh domain-containing protein); EVG20_g2710 (Uncharacterized protein); EVG20_g574 (DUF953 domain-containing protein)
Mixed, incl. Amidase, and Nitrogen metabolism: EVG20_g10439 (Uncharacterized protein); EVG20_g10440 (Amidase domain-containing protein); EVG20_g10568 (AA_TRNA_LIGASE_II domain-containing protein); EVG20_g10299 (Heme-thiolate peroxidase); EVG20_g9613 (Uncharacterized protein); EVG20_g9048 (Amidase domain-containing protein); EVG20_g8850 (Amidase domain-containing protein); EVG20_g8292 (Uncharacterized protein); EVG20_g7740 (Uncharacterized protein); EVG20_g7719 (Uncharacterized protein); EVG20_g7655 (Gln-synt_C domain-containing protein); EVG20_g7265 (Uncharacterized protein); EVG20_g7284 (Rieske domain-containing protein); EVG20_g6919 (Uncharacterized protein); EVG20_g7152 (Uncharacterized protein); EVG20_g6531 (Uncharacterized protein); EVG20_g6188 (2Fe-2S ferredoxin-type domain-containing protein); EVG20_g5995 (Glutamine synthetase); EVG20_g6233 (Amidase domain-containing protein); EVG20_g5065 (Amidase domain-containing protein); EVG20_g5391 (ANK_REP_REGION domain-containing protein); EVG20_g5069 (Amidase domain-containing protein); EVG20_g4316 (Uncharacterized protein); EVG20_g4799 (Uncharacterized protein); EVG20_g4744 (Uncharacterized protein); EVG20_g4554 (Uncharacterized protein); EVG20_g3644 (Uncharacterized protein); EVG20_g3256 (Glutamyl-tRNA(Gln) amidotransferase subunit B, mitochondrial); EVG20_g3447 (DUF2156 domain-containing protein); EVG20_g3007 (CN hydrolase domain-containing protein); EVG20_g3008 (Uncharacterized protein); EVG20_g3178 (CN hydrolase domain-containing protein); EVG20_g2610 (Glutamine amidotransferase type-2 domain-containing protein); EVG20_g2070 (AHS1 domain-containing protein); EVG20_g2195 (Amidohydro-rel domain-containing protein); EVG20_g1941 (CN hydrolase domain-containing protein); EVG20_g2309 (Glutamine amidotransferase type-2 domain-containing protein); EVG20_g503 (AA_TRNA_LIGASE_II domain-containing protein); EVG20_g701 (Pyruvate carboxylase); EVG20_g462 (NAD-specific glutamate dehydrogenase); EVG20_g1215 (BPL/LPL catalytic domain-containing protein); EVG20_g1244 (Gln-synt_C domain-containing protein); EVG20_g1074 (Amidase domain-containing protein)
Mixed, incl. Amidase, and Nitrogen metabolism: EVG20_g10439 (Uncharacterized protein); EVG20_g10440 (Amidase domain-containing protein); EVG20_g10568 (AA_TRNA_LIGASE_II domain-containing protein); EVG20_g10299 (Heme-thiolate peroxidase); EVG20_g9048 (Amidase domain-containing protein); EVG20_g8850 (Amidase domain-containing protein); EVG20_g7740 (Uncharacterized protein); EVG20_g7719 (Uncharacterized protein); EVG20_g7655 (Gln-synt_C domain-containing protein); EVG20_g7265 (Uncharacterized protein); EVG20_g7284 (Rieske domain-containing protein); EVG20_g6919 (Uncharacterized protein); EVG20_g7152 (Uncharacterized protein); EVG20_g6531 (Uncharacterized protein); EVG20_g6188 (2Fe-2S ferredoxin-type domain-containing protein); EVG20_g5995 (Glutamine synthetase); EVG20_g6233 (Amidase domain-containing protein); EVG20_g5065 (Amidase domain-containing protein); EVG20_g5069 (Amidase domain-containing protein); EVG20_g4316 (Uncharacterized protein); EVG20_g4799 (Uncharacterized protein); EVG20_g4554 (Uncharacterized protein); EVG20_g3644 (Uncharacterized protein); EVG20_g3256 (Glutamyl-tRNA(Gln) amidotransferase subunit B, mitochondrial); EVG20_g3447 (DUF2156 domain-containing protein); EVG20_g3007 (CN hydrolase domain-containing protein); EVG20_g3008 (Uncharacterized protein); EVG20_g3178 (CN hydrolase domain-containing protein); EVG20_g2070 (AHS1 domain-containing protein); EVG20_g2195 (Amidohydro-rel domain-containing protein); EVG20_g1941 (CN hydrolase domain-containing protein); EVG20_g503 (AA_TRNA_LIGASE_II domain-containing protein); EVG20_g701 (Pyruvate carboxylase); EVG20_g462 (NAD-specific glutamate dehydrogenase); EVG20_g1215 (BPL/LPL catalytic domain-containing protein); EVG20_g1244 (Gln-synt_C domain-containing protein); EVG20_g1074 (Amidase domain-containing protein)
Nitrogen metabolism, and Biotin transport and metabolism: EVG20_g10299 (Heme-thiolate peroxidase); EVG20_g7740 (Uncharacterized protein); EVG20_g7719 (Uncharacterized protein); EVG20_g7655 (Gln-synt_C domain-containing protein); EVG20_g7265 (Uncharacterized protein); EVG20_g7284 (Rieske domain-containing protein); EVG20_g6531 (Uncharacterized protein); EVG20_g6188 (2Fe-2S ferredoxin-type domain-containing protein); EVG20_g5995 (Glutamine synthetase); EVG20_g4799 (Uncharacterized protein); EVG20_g4554 (Uncharacterized protein); EVG20_g3644 (Uncharacterized protein); EVG20_g3007 (CN hydrolase domain-containing protein); EVG20_g3008 (Uncharacterized protein); EVG20_g3178 (CN hydrolase domain-containing protein); EVG20_g2070 (AHS1 domain-containing protein); EVG20_g2195 (Amidohydro-rel domain-containing protein); EVG20_g1941 (CN hydrolase domain-containing protein); EVG20_g701 (Pyruvate carboxylase); EVG20_g462 (NAD-specific glutamate dehydrogenase); EVG20_g1215 (BPL/LPL catalytic domain-containing protein); EVG20_g1244 (Gln-synt_C domain-containing protein)
Nitrogen metabolism, and Electron transport from NADPH to Ferredoxin: EVG20_g7740 (Uncharacterized protein); EVG20_g7655 (Gln-synt_C domain-containing protein); EVG20_g7265 (Uncharacterized protein); EVG20_g7284 (Rieske domain-containing protein); EVG20_g6531 (Uncharacterized protein); EVG20_g6188 (2Fe-2S ferredoxin-type domain-containing protein); EVG20_g5995 (Glutamine synthetase); EVG20_g4554 (Uncharacterized protein); EVG20_g3644 (Uncharacterized protein); EVG20_g3007 (CN hydrolase domain-containing protein); EVG20_g3008 (Uncharacterized protein); EVG20_g3178 (CN hydrolase domain-containing protein); EVG20_g2195 (Amidohydro-rel domain-containing protein); EVG20_g462 (NAD-specific glutamate dehydrogenase); EVG20_g1244 (Gln-synt_C domain-containing protein)
Glutamine synthetase, catalytic domain, and Nitrate assimilation: EVG20_g7265 (Uncharacterized protein); EVG20_g7284 (Rieske domain-containing protein); EVG20_g5995 (Glutamine synthetase); EVG20_g3008 (Uncharacterized protein); EVG20_g1244 (Gln-synt_C domain-containing protein)
Electron transport from NADPH to Ferredoxin, and Oxidoreductase activity, acting on the CH-NH2 group of donors, NAD or NADP as acceptor: EVG20_g7740 (Uncharacterized protein); EVG20_g6188 (2Fe-2S ferredoxin-type domain-containing protein); EVG20_g4554 (Uncharacterized protein); EVG20_g3644 (Uncharacterized protein); EVG20_g462 (NAD-specific glutamate dehydrogenase)
Biotin transport and metabolism, and Urea catabolic process: EVG20_g10299 (Heme-thiolate peroxidase); EVG20_g7719 (Uncharacterized protein); EVG20_g4799 (Uncharacterized protein); EVG20_g2070 (AHS1 domain-containing protein); EVG20_g701 (Pyruvate carboxylase); EVG20_g1215 (BPL/LPL catalytic domain-containing protein)
Amidase, and aspartyl-tRNA aminoacylation: EVG20_g10439 (Uncharacterized protein); EVG20_g10568 (AA_TRNA_LIGASE_II domain-containing protein); EVG20_g9048 (Amidase domain-containing protein); EVG20_g7152 (Uncharacterized protein); EVG20_g6233 (Amidase domain-containing protein); EVG20_g5069 (Amidase domain-containing protein); EVG20_g3256 (Glutamyl-tRNA(Gln) amidotransferase subunit B, mitochondrial); EVG20_g3447 (DUF2156 domain-containing protein); EVG20_g503 (AA_TRNA_LIGASE_II domain-containing protein); EVG20_g1074 (Amidase domain-containing protein)
aspartyl-tRNA aminoacylation, and glutamyl-tRNA(Gln) amidotransferase complex: EVG20_g10568 (AA_TRNA_LIGASE_II domain-containing protein); EVG20_g6233 (Amidase domain-containing protein); EVG20_g3256 (Glutamyl-tRNA(Gln) amidotransferase subunit B, mitochondrial); EVG20_g3447 (DUF2156 domain-containing protein); EVG20_g503 (AA_TRNA_LIGASE_II domain-containing protein)
Asparagine metabolic process, and Asparaginase: EVG20_g9613 (Uncharacterized protein); EVG20_g8292 (Uncharacterized protein); EVG20_g5391 (ANK_REP_REGION domain-containing protein); EVG20_g4744 (Uncharacterized protein); EVG20_g2610 (Glutamine amidotransferase type-2 domain-containing protein); EVG20_g2309 (Glutamine amidotransferase type-2 domain-containing protein)
Metabolism of nucleotides, and One carbon pool by folate: EVG20_g10799 (PfkB domain-containing protein); EVG20_g10366 (SAICAR_synt domain-containing protein); EVG20_g9527 (AB hydrolase-1 domain-containing protein); EVG20_g8985 (Glutamine amidotransferase type-1 domain-containing protein); EVG20_g9391 (CMP/dCMP-type deaminase domain-containing protein); EVG20_g8056 (Phosphoribosylaminoimidazole carboxylase); EVG20_g7842 (AIRC domain-containing protein); EVG20_g7649 (Uncharacterized protein); EVG20_g7293 (Uncharacterized protein); EVG20_g6901 (S-adenosylmethionine synthase); EVG20_g7090 (Adenylosuccinate synthetase); EVG20_g6960 (Adenylosuccinate lyase); EVG20_g6381 (AB hydrolase-1 domain-containing protein); EVG20_g6767 (Uncharacterized protein); EVG20_g5750 (Uncharacterized protein); EVG20_g5891 (PfkB domain-containing protein); EVG20_g5613 (Uncharacterized protein); EVG20_g5860 (Formyl_trans_N domain-containing protein); EVG20_g5389 (Uncharacterized protein); EVG20_g5749 (Uncharacterized protein); EVG20_g5427 (NDK domain-containing protein); EVG20_g5580 (Uncharacterized protein); EVG20_g4783 (Uncharacterized protein); EVG20_g4626 (Inosine-5'-monophosphate dehydrogenase); EVG20_g4651 (Uncharacterized protein); EVG20_g4933 (Thymidylat_synt domain-containing protein); EVG20_g4936 (Glutamine amidotransferase type-1 domain-containing protein); EVG20_g4156 (DHFR domain-containing protein); EVG20_g4702 (5-formyltetrahydrofolate cyclo-ligase); EVG20_g4620 (Uncharacterized protein); EVG20_g3924 (Inosine triphosphate pyrophosphatase); EVG20_g4391 (Uncharacterized protein); EVG20_g3628 (MGS domain-containing protein); EVG20_g3092 (Uncharacterized protein); EVG20_g2903 (Serine hydroxymethyltransferase); ADK1 (Adenylate kinase); EVG20_g2758 (Meth_synt_2 domain-containing protein); EVG20_g2462 (Methyltransf_11 domain-containing protein); EVG20_g2532 (Uridine kinase); EVG20_g2741 (Methylenetetrahydrofolate reductase); EVG20_g1448 (Ribonucleoside-diphosphate reductase); EVG20_g1716 (Thymidylate_kin domain-containing protein); EVG20_g1265 (Nucleoside diphosphate kinase); EVG20_g1663 (IU_nuc_hydro domain-containing protein); EVG20_g595 (ATP-grasp domain-containing protein); EVG20_g657 (Uncharacterized protein); EVG20_g260 (Brix domain-containing protein); EVG20_g261 (Uncharacterized protein); EVG20_g1469 (Methylenetetrahydrofolate reductase); EVG20_g1042 (dUTPase domain-containing protein); EVG20_g414 (Flavoprotein domain-containing protein); EVG20_g1003 (Guanylate kinase-like domain-containing protein); EVG20_g329 (ADK_lid domain-containing protein); EVG20_g636 (Uncharacterized protein); EVG20_g1161 (PfkB domain-containing protein); EVG20_g421 (Uncharacterized protein); EVG20_g242 (Pribosyltran domain-containing protein)
Metabolism of nucleotides, and Ribonucleoside catabolic process: EVG20_g10799 (PfkB domain-containing protein); EVG20_g9527 (AB hydrolase-1 domain-containing protein); EVG20_g8985 (Glutamine amidotransferase type-1 domain-containing protein); EVG20_g9391 (CMP/dCMP-type deaminase domain-containing protein); EVG20_g7649 (Uncharacterized protein); EVG20_g6381 (AB hydrolase-1 domain-containing protein); EVG20_g5750 (Uncharacterized protein); EVG20_g5891 (PfkB domain-containing protein); EVG20_g5389 (Uncharacterized protein); EVG20_g5427 (NDK domain-containing protein); EVG20_g5580 (Uncharacterized protein); EVG20_g4626 (Inosine-5'-monophosphate dehydrogenase); EVG20_g4933 (Thymidylat_synt domain-containing protein); EVG20_g4156 (DHFR domain-containing protein); EVG20_g4620 (Uncharacterized protein); EVG20_g3924 (Inosine triphosphate pyrophosphatase); EVG20_g3092 (Uncharacterized protein); ADK1 (Adenylate kinase); EVG20_g2532 (Uridine kinase); EVG20_g1448 (Ribonucleoside-diphosphate reductase); EVG20_g1716 (Thymidylate_kin domain-containing protein); EVG20_g1265 (Nucleoside diphosphate kinase); EVG20_g1663 (IU_nuc_hydro domain-containing protein); EVG20_g260 (Brix domain-containing protein); EVG20_g261 (Uncharacterized protein); EVG20_g1042 (dUTPase domain-containing protein); EVG20_g414 (Flavoprotein domain-containing protein); EVG20_g1003 (Guanylate kinase-like domain-containing protein); EVG20_g329 (ADK_lid domain-containing protein); EVG20_g636 (Uncharacterized protein); EVG20_g1161 (PfkB domain-containing protein); EVG20_g421 (Uncharacterized protein); EVG20_g242 (Pribosyltran domain-containing protein)
Mixed, incl. Purine nucleoside metabolic process, and Nucleoside monophosphate kinase activity: EVG20_g10799 (PfkB domain-containing protein); EVG20_g9527 (AB hydrolase-1 domain-containing protein); EVG20_g8985 (Glutamine amidotransferase type-1 domain-containing protein); EVG20_g7649 (Uncharacterized protein); EVG20_g6381 (AB hydrolase-1 domain-containing protein); EVG20_g5750 (Uncharacterized protein); EVG20_g5891 (PfkB domain-containing protein); EVG20_g5389 (Uncharacterized protein); EVG20_g5580 (Uncharacterized protein); EVG20_g4626 (Inosine-5'-monophosphate dehydrogenase); EVG20_g3924 (Inosine triphosphate pyrophosphatase); EVG20_g3092 (Uncharacterized protein); ADK1 (Adenylate kinase); EVG20_g2532 (Uridine kinase); EVG20_g1265 (Nucleoside diphosphate kinase); EVG20_g1663 (IU_nuc_hydro domain-containing protein); EVG20_g1003 (Guanylate kinase-like domain-containing protein); EVG20_g329 (ADK_lid domain-containing protein); EVG20_g636 (Uncharacterized protein); EVG20_g1161 (PfkB domain-containing protein); EVG20_g421 (Uncharacterized protein); EVG20_g242 (Pribosyltran domain-containing protein)
Mixed, incl. Nucleoside monophosphate kinase activity, and Pyrimidine-containing compound salvage: EVG20_g9527 (AB hydrolase-1 domain-containing protein); EVG20_g8985 (Glutamine amidotransferase type-1 domain-containing protein); EVG20_g7649 (Uncharacterized protein); EVG20_g6381 (AB hydrolase-1 domain-containing protein); EVG20_g5580 (Uncharacterized protein); EVG20_g4626 (Inosine-5'-monophosphate dehydrogenase); EVG20_g3092 (Uncharacterized protein); ADK1 (Adenylate kinase); EVG20_g2532 (Uridine kinase); EVG20_g1663 (IU_nuc_hydro domain-containing protein); EVG20_g1003 (Guanylate kinase-like domain-containing protein); EVG20_g329 (ADK_lid domain-containing protein); EVG20_g636 (Uncharacterized protein); EVG20_g242 (Pribosyltran domain-containing protein)
Mixed, incl. Nucleoside monophosphate kinase activity, and GMP biosynthesis: EVG20_g9527 (AB hydrolase-1 domain-containing protein); EVG20_g8985 (Glutamine amidotransferase type-1 domain-containing protein); EVG20_g6381 (AB hydrolase-1 domain-containing protein); EVG20_g4626 (Inosine-5'-monophosphate dehydrogenase); ADK1 (Adenylate kinase); EVG20_g1003 (Guanylate kinase-like domain-containing protein); EVG20_g329 (ADK_lid domain-containing protein); EVG20_g242 (Pribosyltran domain-containing protein)
Pyrimidine-containing compound salvage, and UDP metabolic process: EVG20_g7649 (Uncharacterized protein); EVG20_g5580 (Uncharacterized protein); EVG20_g3092 (Uncharacterized protein); EVG20_g2532 (Uridine kinase); EVG20_g1663 (IU_nuc_hydro domain-containing protein); EVG20_g636 (Uncharacterized protein)
Deoxyribonucleotide biosynthetic process, and Dihydrofolate metabolic process: EVG20_g9391 (CMP/dCMP-type deaminase domain-containing protein); EVG20_g5427 (NDK domain-containing protein); EVG20_g4933 (Thymidylat_synt domain-containing protein); EVG20_g4156 (DHFR domain-containing protein); EVG20_g4620 (Uncharacterized protein); EVG20_g1448 (Ribonucleoside-diphosphate reductase); EVG20_g1716 (Thymidylate_kin domain-containing protein); EVG20_g261 (Uncharacterized protein); EVG20_g1042 (dUTPase domain-containing protein); EVG20_g414 (Flavoprotein domain-containing protein)
2-deoxyribonucleotide biosynthetic process: EVG20_g9391 (CMP/dCMP-type deaminase domain-containing protein); EVG20_g4933 (Thymidylat_synt domain-containing protein); EVG20_g4156 (DHFR domain-containing protein); EVG20_g1716 (Thymidylate_kin domain-containing protein); EVG20_g1042 (dUTPase domain-containing protein)
Purine ribonucleoside monophosphate biosynthesis, and Tetrahydrofolate interconversion: EVG20_g10366 (SAICAR_synt domain-containing protein); EVG20_g8056 (Phosphoribosylaminoimidazole carboxylase); EVG20_g7842 (AIRC domain-containing protein); EVG20_g7293 (Uncharacterized protein); EVG20_g6901 (S-adenosylmethionine synthase); EVG20_g7090 (Adenylosuccinate synthetase); EVG20_g6960 (Adenylosuccinate lyase); EVG20_g6767 (Uncharacterized protein); EVG20_g5613 (Uncharacterized protein); EVG20_g5860 (Formyl_trans_N domain-containing protein); EVG20_g4936 (Glutamine amidotransferase type-1 domain-containing protein); EVG20_g4702 (5-formyltetrahydrofolate cyclo-ligase); EVG20_g4391 (Uncharacterized protein); EVG20_g3628 (MGS domain-containing protein); EVG20_g2903 (Serine hydroxymethyltransferase); EVG20_g2758 (Meth_synt_2 domain-containing protein); EVG20_g2462 (Methyltransf_11 domain-containing protein); EVG20_g2741 (Methylenetetrahydrofolate reductase); EVG20_g595 (ATP-grasp domain-containing protein); EVG20_g657 (Uncharacterized protein); EVG20_g1469 (Methylenetetrahydrofolate reductase)
One carbon pool by folate: EVG20_g7293 (Uncharacterized protein); EVG20_g6767 (Uncharacterized protein); EVG20_g5613 (Uncharacterized protein); EVG20_g4702 (5-formyltetrahydrofolate cyclo-ligase); EVG20_g3628 (MGS domain-containing protein); EVG20_g2903 (Serine hydroxymethyltransferase); EVG20_g2758 (Meth_synt_2 domain-containing protein); EVG20_g2462 (Methyltransf_11 domain-containing protein); EVG20_g2741 (Methylenetetrahydrofolate reductase); EVG20_g657 (Uncharacterized protein); EVG20_g1469 (Methylenetetrahydrofolate reductase)
Glycine catabolic process, and Methylenetetrahydrofolate dehydrogenase (NADP+) activity: EVG20_g7293 (Uncharacterized protein); EVG20_g6767 (Uncharacterized protein); EVG20_g3628 (MGS domain-containing protein); EVG20_g2903 (Serine hydroxymethyltransferase); EVG20_g2462 (Methyltransf_11 domain-containing protein); EVG20_g657 (Uncharacterized protein)
De novo IMP biosynthetic process: EVG20_g10366 (SAICAR_synt domain-containing protein); EVG20_g8056 (Phosphoribosylaminoimidazole carboxylase); EVG20_g6901 (S-adenosylmethionine synthase); EVG20_g5860 (Formyl_trans_N domain-containing protein); EVG20_g4936 (Glutamine amidotransferase type-1 domain-containing protein); EVG20_g595 (ATP-grasp domain-containing protein)
Folic acid-containing compound biosynthetic process, and Coronin: EVG20_g10824 (GTP_cyclohydroI domain-containing protein); EVG20_g9080 (DUF1899 domain-containing protein); EVG20_g6764 (Coronin); EVG20_g6194 (Pterin-binding domain-containing protein); EVG20_g4416 (6,7-dimethyl-8-ribityllumazine synthase); EVG20_g3845 (Folylpolyglutamate synthase); EVG20_g3846 (Uncharacterized protein); EVG20_g1677 (Uncharacterized protein); EVG20_g1017 (PX domain-containing protein); EVG20_g174 (Mur_ligase_M domain-containing protein)
Tetrahydrofolylpolyglutamate metabolic process, and GTP cyclohydrolase I, C-terminal/NADPH-dependent 7-cyano-7-deazaguanine reductase: EVG20_g10824 (GTP_cyclohydroI domain-containing protein); EVG20_g6194 (Pterin-binding domain-containing protein); EVG20_g3845 (Folylpolyglutamate synthase); EVG20_g3846 (Uncharacterized protein); EVG20_g174 (Mur_ligase_M domain-containing protein)
Coronin, and Riboflavin metabolic process: EVG20_g9080 (DUF1899 domain-containing protein); EVG20_g6764 (Coronin); EVG20_g4416 (6,7-dimethyl-8-ribityllumazine synthase); EVG20_g1677 (Uncharacterized protein); EVG20_g1017 (PX domain-containing protein)
Depyrimidination, and Pyrimidine catabolism: EVG20_g11696 (Uncharacterized protein); EVG20_g10519 (Uncharacterized protein); EVG20_g10235 (CMP/dCMP-type deaminase domain-containing protein); EVG20_g8098 (Arabinogalactan endo-beta-1,4-galactanase); EVG20_g6388 (Arabinogalactan endo-beta-1,4-galactanase); EVG20_g4990 (Metallophos domain-containing protein); EVG20_g4987 (Uncharacterized protein); EVG20_g4788 (CMP/dCMP-type deaminase domain-containing protein); EVG20_g4418 (ATP_bind_3 domain-containing protein); EVG20_g3798 (DUF1768 domain-containing protein)
Adenosine to inosine editing, and Pyrimidine catabolism: EVG20_g11696 (Uncharacterized protein); EVG20_g10519 (Uncharacterized protein); EVG20_g10235 (CMP/dCMP-type deaminase domain-containing protein); EVG20_g4987 (Uncharacterized protein); EVG20_g4788 (CMP/dCMP-type deaminase domain-containing protein)
CNNM, transmembrane domain, and Predicted phosphoesterase, C1039.02 type: EVG20_g9197 (CNNM transmembrane domain-containing protein); EVG20_g7032 (Uncharacterized protein); EVG20_g4431 (CNNM transmembrane domain-containing protein); EVG20_g3874 (Metallophos domain-containing protein); EVG20_g359 (Uncharacterized protein)
Nicotinate metabolism, and NAD-dependent protein deacetylase activity: EVG20_g11469 (Uncharacterized protein); EVG20_g10057 (NAD-dependent protein deacylase); EVG20_g8383 (Deacetylase sirtuin-type domain-containing protein); EVG20_g8308 (Uncharacterized protein); EVG20_g7913 (Isochorismatase domain-containing protein); EVG20_g5594 (Uncharacterized protein); EVG20_g3189 (Deacetylase sirtuin-type domain-containing protein); EVG20_g2876 (CN hydrolase domain-containing protein); EVG20_g2780 (Nicotinate-nucleotide pyrophosphorylase [carboxylating]); EVG20_g1710 (AB hydrolase-1 domain-containing protein); EVG20_g1446 (Nicotinamide-nucleotide adenylyltransferase); EVG20_g970 (Uncharacterized protein); EVG20_g695 (Fungal_trans domain-containing protein); EVG20_g1334 (Uncharacterized protein); EVG20_g1372 (Nudix hydrolase domain-containing protein); EVG20_g971 (NAPRTase domain-containing protein); EVG20_g497 (NAD-dependent protein deacylase); EVG20_g558 (Deacetylase sirtuin-type domain-containing protein)
NAD-dependent protein deacetylase activity, and NAD kinase: EVG20_g11469 (Uncharacterized protein); EVG20_g10057 (NAD-dependent protein deacylase); EVG20_g8383 (Deacetylase sirtuin-type domain-containing protein); EVG20_g5594 (Uncharacterized protein); EVG20_g3189 (Deacetylase sirtuin-type domain-containing protein); EVG20_g2876 (CN hydrolase domain-containing protein); EVG20_g1446 (Nicotinamide-nucleotide adenylyltransferase); EVG20_g695 (Fungal_trans domain-containing protein); EVG20_g497 (NAD-dependent protein deacylase); EVG20_g558 (Deacetylase sirtuin-type domain-containing protein)
NAD-dependent protein deacetylase activity, and NAD kinase: EVG20_g11469 (Uncharacterized protein); EVG20_g3189 (Deacetylase sirtuin-type domain-containing protein); EVG20_g2876 (CN hydrolase domain-containing protein); EVG20_g1446 (Nicotinamide-nucleotide adenylyltransferase); EVG20_g497 (NAD-dependent protein deacylase)
Nicotinate phosphoribosyltransferase-like, C-terminal, and NADH pyrophosphatase activity: EVG20_g2780 (Nicotinate-nucleotide pyrophosphorylase [carboxylating]); EVG20_g1710 (AB hydrolase-1 domain-containing protein); EVG20_g970 (Uncharacterized protein); EVG20_g1372 (Nudix hydrolase domain-containing protein); EVG20_g971 (NAPRTase domain-containing protein)
